Organism: Brachypodium distachyon
Source: MapMan bin assignment (PLAZA 5.0)

Genes assigned to this bin (2):
- LOC100822226 (delta-1-pyrroline-5-carboxylate synthase 1)
- LOC100823447 (delta-1-pyrroline-5-carboxylate synthase 2)

MapMan bin: Amino acid metabolism > biosynthesis > glutamate family > glutamate-derived amino acids > proline > main pathway > pyrroline-5-carboxylate synthetase
Identifier: 4.1.1.1.4.1.1
Parent bin: Amino acid metabolism > biosynthesis > glutamate family > glutamate-derived amino acids > proline > main pathway
